# Phytohormone action > abscisic acid > perception and signalling

Organism: Actinidia chinensis
Source: MapMan bin assignment (PLAZA 5.0)

Phytohormone action > abscisic acid > perception and signalling > receptor activities (34):
Actinidia18191, Actinidia34332, Actinidia36372, Actinidia20760, Actinidia28132, Actinidia34204, Actinidia28500, Actinidia16389, Actinidia03160, Actinidia09212, Actinidia29322, Actinidia03552, Actinidia16791, Actinidia33904, Actinidia24520, Actinidia08632, Actinidia00972, Actinidia35484, Actinidia29726, Actinidia18898, Actinidia14811, Actinidia39700, Actinidia07280, Actinidia32166, Actinidia22788,
Actinidia38739, Actinidia37059, Actinidia29073, Actinidia36654, Actinidia14710, Actinidia08765, Actinidia00749, Actinidia35127, Actinidia10116

Phytohormone action > abscisic acid > perception and signalling > signal transducer (AIP2) (1):
- Actinidia01322

Phytohormone action > abscisic acid > perception and signalling > signal transducer (RHA2) (2):
- Actinidia14931
- Actinidia31996

Phytohormone action > abscisic acid > perception and signalling > signal transducer (KEG) (4):
- Actinidia10150
- Actinidia06972
- Actinidia24461
- Actinidia06226

Phytohormone action > abscisic acid > perception and signalling > signal transducer (SDIR1) (3):
Actinidia08535, Actinidia13886, Actinidia26727

Phytohormone action > abscisic acid > perception and signalling > perception modulator (ABAR) (2):
- Actinidia38547
- Actinidia17237

Identifier: 11.1.2
Parent bin: Phytohormone action > abscisic acid
Child terms with annotated genes: Phytohormone action > abscisic acid > perception and signalling > receptor activities (34); Phytohormone action > abscisic acid > perception and signalling > signal transducer (AIP2) (1); Phytohormone action > abscisic acid > perception and signalling > signal transducer (RHA2) (2); Phytohormone action > abscisic acid > perception and signalling > signal transducer (KEG) (4); Phytohormone action > abscisic acid > perception and signalling > signal transducer (SDIR1) (3); Phytohormone action > abscisic acid > perception and signalling > perception modulator (ABAR) (2)
